MapMan bin: Nucleotide metabolism > purines > catabolism > 5'-nucleotidase
Species: Zostera marina
Database: MapMan bin assignment (PLAZA 5.0)
Identifier: 6.1.5.1
Parent bin: Nucleotide metabolism > purines > catabolism

Genes assigned to this bin (1):
- Zosma01g01220
